# Ccdc87
Organism: Mus musculus (translated from human by orthology)
Identifier: Q8CDL9
Protein name: Coiled-coil domain-containing protein 87

Regulation collected from pathway and interaction resources:
Binding partners, no direction known: Kash5 [HPRD, SPIKE; PMID 16189514]